Protein translocation > chloroplast > thylakoid membrane SRP insertion system > stromal sorting factor (STIC2)
Cardamine hirsuta, MapMan bin assignment (PLAZA 5.0)

Identifier: 23.1.7.2
Parent bin: Protein translocation > chloroplast > thylakoid membrane SRP insertion system

Genes assigned to this bin (2):
- CARHR184720
- CARHR238490
